One subsystem of ecModel_batch_curated (Yeast-Species-GEMs, ec_Tetrapisispora_phaffii_GEM), a genome-scale metabolic model of Tetrapisispora phaffii: 7 reactions and 3 genes.

1. 2-aceto-2-hydroxybutanoate synthase (arm)
   2-oxobutanoate + H+ + pyruvate -> pmet_r_0016  (mitochondrion)
   Genes: (G8C1L5_TETPH and G8BW51_TETPH) or (G8C1L5_TETPH and G8BW51_TETPH) or G8BW51_TETPH or G8BW51_TETPH

2. 2-aceto-2-hydroxybutanoate synthase (No1)
   pmet_r_0016 [mitochondrion] + 1.7253e-05 prot_G8BW51 [cytoplasm] + 1.7253e-05 prot_G8C1L5 [cytoplasm] -> (S)-2-acetyl-2-hydroxybutanoate [mitochondrion] + carbon dioxide [mitochondrion]
   Genes: G8C1L5_TETPH and G8BW51_TETPH

3. 2-aceto-2-hydroxybutanoate synthase (No2)
   pmet_r_0016 [mitochondrion] + 1.7253e-05 prot_G8BW51 [cytoplasm] -> (S)-2-acetyl-2-hydroxybutanoate [mitochondrion] + carbon dioxide [mitochondrion]
   Genes: G8C1L5_TETPH and G8BW51_TETPH

4. 3-isopropylmalate dehydrogenase (No1)
   (2R,3S)-3-isopropylmalate + NAD + 3.0694e-05 prot_G8BPW4 -> (2S)-2-isopropyl-3-oxosuccinate + H+ + NADH  (cytoplasm)
   Genes: G8BPW4_TETPH

5. acetolactate synthase (arm)
   H+ + 2 pyruvate -> pmet_r_0097  (mitochondrion)
   Genes: (G8C1L5_TETPH and G8BW51_TETPH) or (G8C1L5_TETPH and G8BW51_TETPH) or G8BW51_TETPH or G8BW51_TETPH

6. acetolactate synthase (No1)
   3.4507e-05 prot_G8BW51 [cytoplasm] + 3.4507e-05 prot_G8C1L5 [cytoplasm] + pmet_r_0097 [mitochondrion] -> 2-acetyllactic acid [mitochondrion] + carbon dioxide [mitochondrion]
   Genes: G8C1L5_TETPH and G8BW51_TETPH

7. acetolactate synthase (No2)
   3.4507e-05 prot_G8BW51 [cytoplasm] + pmet_r_0097 [mitochondrion] -> 2-acetyllactic acid [mitochondrion] + carbon dioxide [mitochondrion]
   Genes: G8C1L5_TETPH and G8BW51_TETPH

Subsystem: C5-Branched dibasic acid metabolism